Integrated stress response (ISR) signaling pathway - Thermococcus barophilus
KEGG pathway tba04156
Organism: Thermococcus barophilus (Prokaryotes > Archaea > Methanobacteriota > Thermococcus)
The steps and any description are KEGG's general ones. This genome's genes are matched to them by orthology.
Only part of this genome's gene assignments is listed here.
Class: Cellular Processes > Cell growth and death

Genes:
  TERMP_00376: eukaryotic translation initiation factor 2 alpha subunit [K03237]
